Glycine, serine, alanine, and threonine metabolism in Asticcacaulis biprosthecum C19
Subsystem of EMBL GEMs Asticcacaulis biprosthecum C19, a genome-scale metabolic model of Asticcacaulis biprosthecum C19. It holds 4 reactions and 4 genes.
The model file names no subsystems; reactions are grouped by the subsystem or pathway that their identifiers have in BiGG, VMH, KEGG or MetaCyc, so a group may be only a fragment of its pathway.

1. Glycine C acetyltransferase  irreversible, EC 2.3.1.37
   L-2-Amino-3-oxobutanoate + Coenzyme A -> Acetyl-CoA + Glycine  (cytosol)
   Genes: WP_006273172.1

2. HSDx, EC 1.1.1.3
   L-Homoserine + Nicotinamide adenine dinucleotide <-> L-Aspartate 4-semialdehyde + H+ + Nicotinamide adenine dinucleotide - reduced  (cytosol)
   Genes: WP_006274699.1

3. L-allo-Threonine Aldolase, EC 4.1.2.5
   L-Allo-threonine -> Acetaldehyde + Glycine  (cytosol)
   Genes: WP_006273152.1 or WP_006274261.1

4. Threonine aldolase, EC 4.1.2.5
   L-Threonine -> Acetaldehyde + Glycine  (cytosol)
   Genes: WP_006273152.1 or WP_006274261.1

Genes: WP_006273172.1, WP_006274699.1, WP_006273152.1, WP_006274261.1